# Sulfur metabolism - Qiania dongpingensis
KEGG pathway qdo00920
Organism: Qiania dongpingensis (Prokaryotes > Bacteria > Clostridia > Qiania)
Projected from a reference pathway through KEGG orthologs, so not all of it need apply to this organism.
Class: Metabolism > Energy metabolism

Cysteine biosynthesis, serine => cysteine (module M00021, complete in this genome):
(1) L-Serine => O-Acetyl-L-serine. L-Serine + Acetyl-CoA <=> O-Acetyl-L-serine + CoA (R00586, EC 2.3.1.30). Catalysed by serine O-acetyltransferase: cysE (H9Q78_02355).
(2) O-Acetyl-L-serine + Hydrogen sulfide => L-Cysteine. O-Acetyl-L-serine + Hydrogen sulfide <=> L-Cysteine + Acetate (R00897, EC 2.5.1.47). Catalysed by cysteine synthase: cysK (H9Q78_03270), cysK (H9Q78_12380).

Further reactions:
- Sulfite <=> Hydrogen sulfide. Hydrogen sulfide + 3 NADP+ + 3 H2O <=> Sulfite + 3 NADPH + 3 H+ (R00858, EC 1.8.1.2). Catalysed by anaerobic sulfite reductase subunit C: asrC (H9Q78_09610); anaerobic sulfite reductase subunit A: asrA (H9Q78_09620); anaerobic sulfite reductase subunit B: asrB (H9Q78_09615).
- 3'-Phosphoadenylyl sulfate => Adenylyl sulfate. 3'-Phosphoadenylyl sulfate + H2O <=> Adenylyl sulfate + Orthophosphate (R00508, EC 3.1.3.7). Catalysed by bifunctional oligoribonuclease and PAP phosphatase NrnA: H9Q78_12730.
- Sulfite <=> Hydrogen sulfide. Sulfite + 3 NADH + 3 H+ <=> Hydrogen sulfide + 3 NAD+ + 3 H2O (R10146). Catalysed by anaerobic sulfite reductase subunit C: asrC; anaerobic sulfite reductase subunit A: asrA; anaerobic sulfite reductase subunit B: asrB.
- L-Homoserine => O-Succinyl-L-homoserine. Succinyl-CoA + L-Homoserine <=> CoA + O-Succinyl-L-homoserine (R01777, EC 2.3.1.46). Catalysed by homoserine O-succinyltransferase/O-acetyltransferase: metA (H9Q78_13135).

Modules complete in this genome:
- Cysteine biosynthesis, serine => cysteine (M00021)
